Prephenate biosynthesis in Prosthecobacter dejongeii

Class: Metabolic intermediate biosynthesis. Proteins placed by automatic annotation (unreviewed entries).

Sub-pathway: prephenate from chorismate
Step 1 of 1: chorismate mutase (EC 5.4.99.5); prephenate dehydratase (EC 4.2.1.51). Genes: HNQ64_001708 (A0A7W8DPA8)
  chorismate = prephenate [RHEA:13897]
  prephenate + H(+) = 3-phenylpyruvate + CO2 + H2O [RHEA:21648]

Not placed at a step:
Other members. Genes: HNQ64_001106 (A0A7W7YIR8)
